Protoheme biosynthesis in Oreochromis niloticus

Class: Porphyrin-containing compound metabolism. Proteins placed by automatic annotation (unreviewed entries).

Sub-pathway: protoheme from protoporphyrin-IX
Step 1 of 1: protoporphyrin ferrochelatase (EC 4.98.1.1). Genes: fech (A0A669BLN4)
  heme b + 2 H(+) = protoporphyrin IX + Fe(2+) [RHEA:22584]
